Organism: Marchantia polymorpha
Source: MapMan bin assignment (PLAZA 5.0)

Component (1):
Mapoly0068s0032

Endonuclease component (1):
Mapoly0013s0198

MapMan bin: Cell cycle organisation > mitosis and meiosis > meiotic recombination > meiotic crossover > class I interference-sensitive crossover pathway > SHOC1-PTD heterodimer
Identifier: 13.3.5.5.1.4
Parent bin: Cell cycle organisation > mitosis and meiosis > meiotic recombination > meiotic crossover > class I interference-sensitive crossover pathway
Child terms with annotated genes: Cell cycle organisation > mitosis and meiosis > meiotic recombination > meiotic crossover > class I interference-sensitive crossover pathway > SHOC1-PTD heterodimer > component PTD (1); Cell cycle organisation > mitosis and meiosis > meiotic recombination > meiotic crossover > class I interference-sensitive crossover pathway > SHOC1-PTD heterodimer > endonuclease component SHOC1/ZIP2 (1)
